Organism: Populus trichocarpa

Inferred computationally, by protein orthology, from the curated rice pathway; names of forms and residue numbers follow that pathway's proteins.

Steps (the source gives no order):

Reaction 1: trans-zeatin+UDP-D-glucose->trans-zeatin-O-glucoside+UDP
trans-zeatin + UDP-Glc => trans-zeatin-O-glucoside + UDP
Takes place in: cytosol
Catalysed by: Trans-zeatin O-beta-D-glucosyltransferase, trans-zeatin O-beta-D-glucosyltransferase activity (EC 2.4.1.203)
Where:
  UDP-Glc = UDP-alpha-D-glucose(2-)
  Trans-zeatin O-beta-D-glucosyltransferase = any of Homologues of UDP-glucoronosyl and UDP-glucosyl transferase domain containing protein (LOC_OS07G13770.1), Homologues of cytokinin-N-glucosyltransferase (LOC_OS07G13800.1), LOC7465551, LOC7465467, Homologues of flavonol-3-O-glycoside-7-O-glucosyltransferase 1 (LOC_OS01G08090.1)
  Homologues of UDP-glucoronosyl and UDP-glucosyl transferase domain containing protein (LOC_OS07G13770.1) = any of LOC7485679, LOC7458102, Potri.010G195300.v4.1, Potri.010G195500.v4.1
  Homologues of cytokinin-N-glucosyltransferase (LOC_OS07G13800.1) = any of LOC7485679, LOC7458102, LOC7496078, Potri.010G195300.v4.1, Potri.010G195500.v4.1
  Homologues of flavonol-3-O-glycoside-7-O-glucosyltransferase 1 (LOC_OS01G08090.1) = any of LOC7468795, LOC18100116

Reaction 2: dihydrozeatin+UDP-D-glucose->dihydrozeatin-O-glucoside+UDP
dihydrozeatin + UDP-Glc => dihydrozeatin-O-glucoside + UDP
Takes place in: cytosol
Catalysed by: Trans-zeatin O-beta-D-glucosyltransferase, glycosyltransferase activity (EC 2.4)

Reaction 3: cis-zeatin+UDP-D-glucose->cis-zeatin-O-glucoside+UDP
cis-zeatin + UDP-Glc => cis-zeatin-O-glucoside + UDP
Takes place in: cytosol
Catalysed by: Cis-zeatin O-beta-D-glucosyltransferase, cis-zeatin O-beta-D-glucosyltransferase activity (EC 2.4.1.215)
Where:
  Cis-zeatin O-beta-D-glucosyltransferase = any of Homologues of cytokinin-N-glucosyltransferase (LOC_OS07G13800.1), LOC7465551, LOC7465467, Homologues of flavonol-3-O-glycoside-7-O-glucosyltransferase 1 (LOC_OS01G08090.1)

Reaction 4: dihydrozeatin-9-N-glucoside+UDP-D-glucose->dihydrozeatin-9-N-glucoside-O-glucoside+UDP
dihydrozeatin-9-N-glucoside + UDP-Glc => dihydrozeatin-9-N-glucoside-O-glucoside + UDP
Takes place in: cytosol
Catalysed by: Trans-zeatin O-beta-D-glucosyltransferase, glycosyltransferase activity (EC 2.4)
Where:
  dihydrozeatin-9-N-glucoside = 9-(alpha-D-glucosyl)dihydrozeatin

Members (9): LOC18100116, LOC7458102, LOC7465467, LOC7465551, LOC7468795, LOC7485679, LOC7496078, Potri.010G195300.v4.1, Potri.010G195500.v4.1

These steps make up the pathway: Cytokinins-O-glucoside biosynthesis
Plant Reactome R-PTI-1119473; GO: cytokinin biosynthetic process (GO:0009691)

Parent pathway: Hormone signaling, transport, and metabolism